Organism: Tripterygium wilfordii
Source: MapMan bin assignment (PLAZA 5.0)

Genes assigned to this bin (1):
- TWI60G0996

MapMan bin: RNA processing > RNA surveillance > exosome complex > EXO9 core complex > component CSL4
Identifier: 16.4.1.1.8
Parent bin: RNA processing > RNA surveillance > exosome complex > EXO9 core complex
